Carbohydrate-active enzymes of one genome, by CAZy family (locus or protein name [GenBank protein]).
Glycoside Hydrolases (GH) in 4 proteins; GlycosylTransferases (GT) in 25 proteins; Polysaccharide Lyases (PL) in 1 proteins; Carbohydrate Esterases (CE) in 1 proteins; Carbohydrate-Binding Modules (CBM) in 1 proteins

GH3 (1): FIT89_02130 (NagZ) [QDC66505.1]
GH102 (1): FIT89_06290 [QDC67261.1]
GHnc (2): FIT89_03555 (MltG) [QDC66767.1]; FIT89_06165 [QDC67237.1]
GT2 (3): FIT89_06605 [QDC67323.1]; FIT89_03315 [QDC66722.1]; FIT89_04130 [QDC66867.1]
GT4 (6): FIT89_04070 [QDC66855.1]; FIT89_04125 [QDC66866.1]; FIT89_04140 [QDC66869.1]; FIT89_04665 [QDC66964.1]; FIT89_04110 [QDC66863.1]; FIT89_04635 [QDC66958.1]
GT4+GT4 (1): FIT89_03400 [QDC66737.1]
GT9 (4): FIT89_04290 [QDC66898.1]; FIT89_04820 (WaaF) [QDC66991.1]; FIT89_04400 [QDC66918.1]; FIT89_04840 (WaaC) [QDC66995.1]
GT19 (1): FIT89_03480 (LpxB) [QDC66752.1]
GT28 (1): FIT89_05480 (MurG) [QDC67112.1]
GT30 (1): FIT89_06340 [QDC67271.1]
GT41 (1): FIT89_03655 [QDC66784.1]
GT51 (2): FIT89_06045 [QDC67213.1]; FIT89_05975 (MtgA) [QDC67200.1]
GT75 (1): FIT89_04155 [QDC66872.1]
GT104 (1): FIT89_03010 [QDC66665.1]
GT119 (2): FIT89_06160 (RodA) [QDC67236.1]; FIT89_05485 (FtsW) [QDC67113.1]
GT121 (1): FIT89_04045 [QDC66850.1]
PL12 (1): FIT89_04075 [QDC66856.1]
CE11 (1): FIT89_05445 [QDC67105.1]
CBM50 (1): FIT89_02160 [QDC66509.1]

The entry described above is Candidatus Methylopumilus universalis MMS-RVI-12.